L-isoleucine biosynthesis in Ruegeria denitrificans

Class: Amino-acid biosynthesis. Proteins placed by automatic annotation (unreviewed entries).

Sub-pathway: 2-oxobutanoate from L-threonine
Step 1 of 1: threonine ammonia-lyase (EC 4.3.1.19). Genes: ilvA (RUE5091_03665, A0A0P1INC2)
  L-threonine = 2-oxobutanoate + NH4(+) [RHEA:22108]

Sub-pathway: 2-oxobutanoate from pyruvate
Step 1 of 3: (R)-citramalate synthase (EC 2.3.3.21). Genes: leuA_1 (RUE5091_01429, A0A0N7M944)
  pyruvate + acetyl-CoA + H2O = (3R)-citramalate + CoA + H(+) [RHEA:19045]

Sub-pathway: L-isoleucine from 2-oxobutanoate
Step 1 of 4: acetolactate synthase (EC 2.2.1.6). Genes: ilvB_1 (RUE5091_00777, A0A0P1I3X5), ilvH (RUE5091_00778, A0A0P1I425)
  2 pyruvate + H(+) = (2S)-2-acetolactate + CO2 [RHEA:25249]
Step 2 of 4: ketol-acid reductoisomerase (NADP(+)) (EC 1.1.1.86); ketol-acid reductoisomerase [NAD(P)(+)] (EC 1.1.1.383). Genes: ilvC (RUE5091_01164, A0A0P1IDK8)
  (2R)-2,3-dihydroxy-3-methylbutanoate + NADP(+) = (2S)-2-acetolactate + NADPH + H(+) [RHEA:22068]
  (2R,3R)-2,3-dihydroxy-3-methylpentanoate + NADP(+) = (S)-2-ethyl-2-hydroxy-3-oxobutanoate + NADPH + H(+) [RHEA:13493]
Step 3 of 4: dihydroxy-acid dehydratase (EC 4.2.1.9). Genes: ilvD (RUE5091_02387, A0A0P1ISZ5)
  (2R,3R)-2,3-dihydroxy-3-methylpentanoate = (S)-3-methyl-2-oxopentanoate + H2O [RHEA:27694]
  (2R)-2,3-dihydroxy-3-methylbutanoate = 3-methyl-2-oxobutanoate + H2O [RHEA:24809]
Step 4 of 4: branched-chain-amino-acid transaminase (EC 2.6.1.42). Genes: ilvE_2 (RUE5091_03083, A0A0N7MA83)
  L-leucine + 2-oxoglutarate = 4-methyl-2-oxopentanoate + L-glutamate [RHEA:18321]
  L-isoleucine + 2-oxoglutarate = (S)-3-methyl-2-oxopentanoate + L-glutamate [RHEA:24801]
  L-valine + 2-oxoglutarate = 3-methyl-2-oxobutanoate + L-glutamate [RHEA:24813]
